Pathway: Linoleic acid metabolism - Myotis davidii (David's myotis)
KEGG pathway myd00591
Organism: Myotis davidii (David's myotis) (Eukaryotes > Animals > Mammals > Chiroptera)
Projected from a reference pathway through KEGG orthologs, so not all of it need apply to this organism.
Class: Metabolism > Lipid metabolism

## Reactions
  Phosphatidylcholine => Linoleate. Phosphatidylcholine + H2O <=> 1-Acyl-sn-glycero-3-phosphocholine + Linoleate (R07064, EC 3.1.1.4). Catalysed by secretory phospholipase A2: 102751920, PLA2G3 (102752662), PLA2G2A (102753885), PLA2G12A (102754643), PLA2G1B (102758484), PLA2G10 (102759178), PLA2G2E (102769327), PLA2G2C (102772823), PLA2G2D (102773116), PLA2G5 (102773396), PLA2G2F (102773957), PLA2G12B (102774559); phospholipase B1, membrane-associated: PLB1 (102751623); cytosolic phospholipase A2: PLA2G4D (102754320), PLA2G4E (102754611), PLA2G4F (102771796), JMJD7 (102772466), PLA2G4A (102774327); calcium-independent phospholipase A2: PLA2G6 (102763469); HRAS-like suppressor 3: 102753616, 102755016, 102756786, 102756796, 102757081, 102762232.
  Linoleate => (9Z,11E)-(13S)-13-Hydroperoxyoctadeca-9,11-dienoic acid. Linoleate + Oxygen <=> (9Z,11E)-(13S)-13-Hydroperoxyoctadeca-9,11-dienoic acid (R03626, EC 1.13.11.33). Catalysed by arachidonate 15-lipoxygenase: 102765226, 102769401.
  Linoleate => 9(10)-EpOME. Linoleate + Oxygen + NADPH + H+ <=> 9(10)-EpOME + NADP+ + H2O (R07055, EC 1.14.14.1, 1.14.14.-). Catalysed by cytochrome P450 family 1 subfamily A2: 102761918; cytochrome P450 family 2 subfamily C: 102757298, 102761651; cytochrome P450 family 2 subfamily E1: 102760593; cytochrome P450 family 2 subfamily J: 102765527; cytochrome P450 family 3 subfamily A: 102756525, 102762686.
  Linoleate => 12(13)-EpOME. Linoleate + Oxygen + NADPH + H+ <=> 12(13)-EpOME + NADP+ + H2O (R07056, EC 1.14.14.1, 1.14.14.-). Catalysed by cytochrome P450 family 1 subfamily A2: 102761918; cytochrome P450 family 2 subfamily C: 102757298, 102761651; cytochrome P450 family 2 subfamily E1: 102760593; cytochrome P450 family 2 subfamily J: 102765527; cytochrome P450 family 3 subfamily A: 102756525, 102762686.
